Clusters of the STRING functional association network
Organism: Roseomonas rosea

Mixed, incl. Glycolysis, and Glucose metabolic process: SHI40165.1 (Pyruvate phosphate dikinase); SHI62185.1 (Phosphoenolpyruvate carboxylase, type 1); SHI67287.1 (AAA ATPase domain-containing protein); pgi (Glucose-6-phosphate isomerase); tal (Transaldolase); SHJ24325.1 (Pyruvate kinase); SHJ51099.1 (Hydroxypyruvate reductase); SHJ51130.1 (Pyruvate kinase); SHJ53447.1 (Fructose-bisphosphate aldolase, class I); pgk (Phosphoglycerate kinase); SHJ64558.1 (Glyceraldehyde 3-phosphate dehydrogenase); SHJ64585.1 (Transketolase); SHJ67976.1 (Fructose-1,6-bisphosphatase II / sedoheptulose-1,7-bisphosphatase); SHJ83738.1 (Fructose-bisphosphate aldolase); pckA (Phosphoenolpyruvate carboxykinase (ATP)); eno (Enolase); tpiA (Triosephosphate isomerase); SHK32976.1 (Glyceraldehyde 3-phosphate dehydrogenase (NAD(P)+)); SHK37729.1 (Ribulose-phosphate 3-epimerase)
Glycolysis, and Pentose-phosphate shunt: pgi (Glucose-6-phosphate isomerase); tal (Transaldolase); SHJ53447.1 (Fructose-bisphosphate aldolase, class I); pgk (Phosphoglycerate kinase); SHJ64558.1 (Glyceraldehyde 3-phosphate dehydrogenase); SHJ64585.1 (Transketolase); SHJ67976.1 (Fructose-1,6-bisphosphatase II / sedoheptulose-1,7-bisphosphatase); SHJ83738.1 (Fructose-bisphosphate aldolase); eno (Enolase); tpiA (Triosephosphate isomerase); SHK37729.1 (Ribulose-phosphate 3-epimerase)
Transglycosylase, and Aminoglycan catabolic process: SHI38279.1 (N-acetylmuramoyl-L-alanine amidase); SHI38309.1 (Penicillin-binding protein 1A); SHI46227.1 (Penicillin-binding protein, 1A family); SHI57101.1 (Penicillin-binding protein 1A); SHI92536.1 (Sporulation related domain-containing protein); mtgA (Monofunctional biosynthetic peptidoglycan transglycosylase); SHJ78324.1 (Penicillin-binding protein 1C)
Regulation of cell shape: SHK19922.1 (Cytoskeleton protein RodZ); SHK23415.1 (Rod shape-determining protein MreB); SHK23444.1 (Rod shape-determining protein MreC); SHK23472.1 (Rod shape-determining protein MreD); SHK23499.1 (Penicillin-binding protein 2); mrdB (Rod shape determining protein RodA)
Glycolysis: pgk (Phosphoglycerate kinase); SHJ64558.1 (Glyceraldehyde 3-phosphate dehydrogenase); SHJ83738.1 (Fructose-bisphosphate aldolase); eno (Enolase); tpiA (Triosephosphate isomerase)
Mixed, incl. Rare lipoprotein A, and Peptidase S11, D-alanyl-D-alanine carboxypeptidase A: SHJ46387.1 (TatD DNase family protein); SHJ46504.1 (D-alanyl-D-alanine carboxypeptidase (penicillin-binding protein 5/6)); rlpA (Rare lipoprotein A); SHJ46563.1 (Membrane-bound lytic murein transglycosylase B); SHJ46590.1 (Hypothetical protein)
Mixed, incl. tRNA threonylcarbamoyladenosine modification, and Magnetosome: SHI32430.1 (tRNA threonylcarbamoyladenosine biosynthesis protein TsaB); SHJ07545.1 (DNA helicase/exodeoxyribonuclease V, subunit A); SHJ07575.1 (ATP-dependent helicase/nuclease subunit B); SHJ07605.1 (MobA-like NTP transferase domain-containing protein); SHJ07638.1 (Hypothetical protein); SHJ07666.1 (tRNA threonylcarbamoyladenosine biosynthesis protein TsaE); SHJ07696.1 (Hypothetical protein); SHJ07784.1 (Glyoxalase-like domain-containing protein); SHJ07810.1 (Methyltransferase, FkbM family); SHJ07840.1 (UDP-GlcNAc:undecaprenyl-phosphate GlcNAc-1-phosphate transferase); SHJ95252.1 (HemY protein); SHJ95284.1 (Inner membrane protein); tsaD (N6-L-threonylcarbamoyladenine synthase); rlmJ (23S rRNA (adenine2030-N6)-methyltransferase); gpsA (Glycerol-3-phosphate dehydrogenase (NAD(P)+))
PD-(D/E)XK nuclease superfamily, and Peptidoglycan turnover: SHJ07545.1 (DNA helicase/exodeoxyribonuclease V, subunit A); SHJ07575.1 (ATP-dependent helicase/nuclease subunit B); SHJ07605.1 (MobA-like NTP transferase domain-containing protein); SHJ07638.1 (Hypothetical protein); SHJ07696.1 (Hypothetical protein)
tRNA threonylcarbamoyladenosine modification, and Magnetosome: SHI32430.1 (tRNA threonylcarbamoyladenosine biosynthesis protein TsaB); SHJ07666.1 (tRNA threonylcarbamoyladenosine biosynthesis protein TsaE); SHJ95252.1 (HemY protein); SHJ95284.1 (Inner membrane protein); tsaD (N6-L-threonylcarbamoyladenine synthase); rlmJ (23S rRNA (adenine2030-N6)-methyltransferase); gpsA (Glycerol-3-phosphate dehydrogenase (NAD(P)+))
Mostly uncharacterized, incl. Porin activity, and AsmA: SHI32802.1 (Hypothetical protein); SHI32832.1 (Protein of unknown function); SHI34921.1 (Hypothetical protein); SHI34994.1 (Broad specificity phosphatase PhoE); SHI35032.1 (Lipid-binding SYLF domain-containing protein); SHI38158.1 (Succinylglutamate desuccinylase); SHI39577.1 (Hypothetical protein); SHI41916.1 (Hypothetical protein); SHI42031.1 (OmpA family protein); SHI42534.1 (Hypothetical protein); SHI42853.1 (Hypothetical protein); SHI46790.1 (AsmA-like C-terminal region); SHI47093.1 (Hypothetical protein); SHI47149.1 (Hypothetical protein); SHI47178.1 (Protein of unknown function); SHI55898.1 (Sporulation related domain-containing protein); SHI55930.1 (Hypothetical protein); SHI56338.1 (DNA-binding transcriptional regulator, MarR family); SHI58626.1 (Heme oxygenase); SHI61414.1 (Hypothetical protein); SHI61643.1 (BMFP domain-containing protein YqiC); SHI61690.1 (Hypothetical protein); SHI61809.1 (Glycosyltransferase involved in cell wall bisynthesis); SHI72836.1 (CHAP domain-containing protein); SHI78186.1 (Periplasmic chaperone for outer membrane proteins Skp); SHI82512.1 (Hypothetical protein); SHI88863.1 (Hypothetical protein); SHI93225.1 (BFD-like [2Fe-2S] binding domain-containing protein); SHI93261.1 (Bacterioferritin); SHI96114.1 (Methyltransferase domain-containing protein); SHI96143.1 (DUF218 domain-containing protein); SHI96173.1 (TIGR02300 family protein); SHJ00001.1 (Lipopolysaccharide-assembly); SHJ10394.1 (Hypothetical protein); SHJ33572.1 (Aspartyl protease); SHJ33593.1 (Putative holliday junction resolvase); SHJ35646.1 (2-keto-4-pentenoate hydratase); SHJ44830.1 (Hypothetical protein); SHJ44995.1 (Helix-turn-helix domain-containing protein); SHJ48354.1 (CHAP domain-containing protein); SHJ48481.1 (OmpA family protein); SHJ50455.1 (Hypothetical protein); SHJ51854.1 (Hypothetical protein); SHJ52022.1 (Domain of unknown function); SHJ54023.1 (Hypothetical protein); SHJ56496.1 (Metal-dependent hydrolase, endonuclease/exonuclease/phosphatase family); SHJ61626.1 (Hypothetical protein); SHJ64326.1 (Protein of unknown function); SHJ64361.1 (Hypothetical protein); SHJ73183.1 (Protein of unknown function); SHJ73656.1 (Hypothetical protein); SHJ81465.1 (Hypothetical protein); SHJ93279.1 (Opacity protein); SHJ98149.1 (Predicted lipid-binding transport protein, Tim44 family); SHK01088.1 (Uncharacterized domain 1-containing protein); SHK20395.1 (Universal stress protein family protein); SHK24807.1 (Hypothetical protein); SHK45390.1 (Outer membrane protein beta-barrel domain-containing protein); SHK45425.1 (Hypothetical protein); SHK52947.1 (Opacity protein)
Mostly uncharacterized, incl. Porin activity, and CHAP domain: SHI32802.1 (Hypothetical protein); SHI32832.1 (Protein of unknown function); SHI38158.1 (Succinylglutamate desuccinylase); SHI39577.1 (Hypothetical protein); SHI41916.1 (Hypothetical protein); SHI42031.1 (OmpA family protein); SHI42534.1 (Hypothetical protein); SHI42853.1 (Hypothetical protein); SHI46790.1 (AsmA-like C-terminal region); SHI47093.1 (Hypothetical protein); SHI47149.1 (Hypothetical protein); SHI47178.1 (Protein of unknown function); SHI55898.1 (Sporulation related domain-containing protein); SHI55930.1 (Hypothetical protein); SHI56338.1 (DNA-binding transcriptional regulator, MarR family); SHI58626.1 (Heme oxygenase); SHI61414.1 (Hypothetical protein); SHI61643.1 (BMFP domain-containing protein YqiC); SHI61690.1 (Hypothetical protein); SHI61809.1 (Glycosyltransferase involved in cell wall bisynthesis); SHI72836.1 (CHAP domain-containing protein); SHI78186.1 (Periplasmic chaperone for outer membrane proteins Skp); SHI82512.1 (Hypothetical protein); SHI93225.1 (BFD-like [2Fe-2S] binding domain-containing protein); SHI93261.1 (Bacterioferritin); SHI96114.1 (Methyltransferase domain-containing protein); SHI96143.1 (DUF218 domain-containing protein); SHI96173.1 (TIGR02300 family protein); SHJ00001.1 (Lipopolysaccharide-assembly); SHJ10394.1 (Hypothetical protein); SHJ33572.1 (Aspartyl protease); SHJ33593.1 (Putative holliday junction resolvase); SHJ35646.1 (2-keto-4-pentenoate hydratase); SHJ44830.1 (Hypothetical protein); SHJ44995.1 (Helix-turn-helix domain-containing protein); SHJ48354.1 (CHAP domain-containing protein); SHJ48481.1 (OmpA family protein); SHJ50455.1 (Hypothetical protein); SHJ51854.1 (Hypothetical protein); SHJ52022.1 (Domain of unknown function); SHJ54023.1 (Hypothetical protein); SHJ56496.1 (Metal-dependent hydrolase, endonuclease/exonuclease/phosphatase family); SHJ61626.1 (Hypothetical protein); SHJ73183.1 (Protein of unknown function); SHJ73656.1 (Hypothetical protein); SHJ81465.1 (Hypothetical protein); SHJ93279.1 (Opacity protein); SHJ98149.1 (Predicted lipid-binding transport protein, Tim44 family); SHK01088.1 (Uncharacterized domain 1-containing protein); SHK20395.1 (Universal stress protein family protein); SHK24807.1 (Hypothetical protein); SHK45390.1 (Outer membrane protein beta-barrel domain-containing protein); SHK45425.1 (Hypothetical protein); SHK52947.1 (Opacity protein)
Mostly uncharacterized, incl. Outer membrane protein/outer membrane enzyme PagP, beta-barrel, and CHAP domain: SHI38158.1 (Succinylglutamate desuccinylase); SHI39577.1 (Hypothetical protein); SHI41916.1 (Hypothetical protein); SHI42031.1 (OmpA family protein); SHI42534.1 (Hypothetical protein); SHI42853.1 (Hypothetical protein); SHI46790.1 (AsmA-like C-terminal region); SHI47093.1 (Hypothetical protein); SHI55898.1 (Sporulation related domain-containing protein); SHI55930.1 (Hypothetical protein); SHI56338.1 (DNA-binding transcriptional regulator, MarR family); SHI61414.1 (Hypothetical protein); SHI61643.1 (BMFP domain-containing protein YqiC); SHI61690.1 (Hypothetical protein); SHI61809.1 (Glycosyltransferase involved in cell wall bisynthesis); SHI72836.1 (CHAP domain-containing protein); SHI78186.1 (Periplasmic chaperone for outer membrane proteins Skp); SHI82512.1 (Hypothetical protein); SHI96173.1 (TIGR02300 family protein); SHJ00001.1 (Lipopolysaccharide-assembly); SHJ10394.1 (Hypothetical protein); SHJ33572.1 (Aspartyl protease); SHJ33593.1 (Putative holliday junction resolvase); SHJ35646.1 (2-keto-4-pentenoate hydratase); SHJ44830.1 (Hypothetical protein); SHJ44995.1 (Helix-turn-helix domain-containing protein); SHJ48354.1 (CHAP domain-containing protein); SHJ48481.1 (OmpA family protein); SHJ50455.1 (Hypothetical protein); SHJ51854.1 (Hypothetical protein); SHJ52022.1 (Domain of unknown function); SHJ54023.1 (Hypothetical protein); SHJ56496.1 (Metal-dependent hydrolase, endonuclease/exonuclease/phosphatase family); SHJ61626.1 (Hypothetical protein); SHJ73183.1 (Protein of unknown function); SHJ73656.1 (Hypothetical protein); SHJ81465.1 (Hypothetical protein); SHJ93279.1 (Opacity protein); SHJ98149.1 (Predicted lipid-binding transport protein, Tim44 family); SHK20395.1 (Universal stress protein family protein); SHK24807.1 (Hypothetical protein); SHK45390.1 (Outer membrane protein beta-barrel domain-containing protein); SHK45425.1 (Hypothetical protein); SHK52947.1 (Opacity protein)
Mostly uncharacterized, incl. Outer membrane protein/outer membrane enzyme PagP, beta-barrel, and CHAP domain: SHI39577.1 (Hypothetical protein); SHI42031.1 (OmpA family protein); SHI42534.1 (Hypothetical protein); SHI42853.1 (Hypothetical protein); SHI46790.1 (AsmA-like C-terminal region); SHI47093.1 (Hypothetical protein); SHI56338.1 (DNA-binding transcriptional regulator, MarR family); SHI61414.1 (Hypothetical protein); SHI61809.1 (Glycosyltransferase involved in cell wall bisynthesis); SHI72836.1 (CHAP domain-containing protein); SHI78186.1 (Periplasmic chaperone for outer membrane proteins Skp); SHI96173.1 (TIGR02300 family protein); SHJ00001.1 (Lipopolysaccharide-assembly); SHJ10394.1 (Hypothetical protein); SHJ33572.1 (Aspartyl protease); SHJ33593.1 (Putative holliday junction resolvase); SHJ44830.1 (Hypothetical protein); SHJ44995.1 (Helix-turn-helix domain-containing protein); SHJ48354.1 (CHAP domain-containing protein); SHJ48481.1 (OmpA family protein); SHJ50455.1 (Hypothetical protein); SHJ51854.1 (Hypothetical protein); SHJ52022.1 (Domain of unknown function); SHJ54023.1 (Hypothetical protein); SHJ56496.1 (Metal-dependent hydrolase, endonuclease/exonuclease/phosphatase family); SHJ61626.1 (Hypothetical protein); SHJ73183.1 (Protein of unknown function); SHJ73656.1 (Hypothetical protein); SHJ81465.1 (Hypothetical protein); SHJ93279.1 (Opacity protein); SHJ98149.1 (Predicted lipid-binding transport protein, Tim44 family); SHK20395.1 (Universal stress protein family protein); SHK24807.1 (Hypothetical protein); SHK45390.1 (Outer membrane protein beta-barrel domain-containing protein); SHK45425.1 (Hypothetical protein); SHK52947.1 (Opacity protein)
Mixed, incl. Outer membrane protein/outer membrane enzyme PagP, beta-barrel, and CHAP domain: SHI39577.1 (Hypothetical protein); SHI42031.1 (OmpA family protein); SHI42534.1 (Hypothetical protein); SHI42853.1 (Hypothetical protein); SHI46790.1 (AsmA-like C-terminal region); SHI47093.1 (Hypothetical protein); SHI61414.1 (Hypothetical protein); SHI61809.1 (Glycosyltransferase involved in cell wall bisynthesis); SHI72836.1 (CHAP domain-containing protein); SHI78186.1 (Periplasmic chaperone for outer membrane proteins Skp); SHJ00001.1 (Lipopolysaccharide-assembly); SHJ10394.1 (Hypothetical protein); SHJ44830.1 (Hypothetical protein); SHJ44995.1 (Helix-turn-helix domain-containing protein); SHJ48354.1 (CHAP domain-containing protein); SHJ48481.1 (OmpA family protein); SHJ50455.1 (Hypothetical protein); SHJ51854.1 (Hypothetical protein); SHJ52022.1 (Domain of unknown function); SHJ54023.1 (Hypothetical protein); SHJ56496.1 (Metal-dependent hydrolase, endonuclease/exonuclease/phosphatase family); SHJ73183.1 (Protein of unknown function); SHJ73656.1 (Hypothetical protein); SHJ81465.1 (Hypothetical protein); SHJ93279.1 (Opacity protein); SHJ98149.1 (Predicted lipid-binding transport protein, Tim44 family); SHK20395.1 (Universal stress protein family protein); SHK24807.1 (Hypothetical protein); SHK45390.1 (Outer membrane protein beta-barrel domain-containing protein); SHK45425.1 (Hypothetical protein); SHK52947.1 (Opacity protein)
Mixed, incl. Surface antigen, and Membrane organization: SHI42534.1 (Hypothetical protein); SHI46790.1 (AsmA-like C-terminal region); SHI47093.1 (Hypothetical protein); SHI61414.1 (Hypothetical protein); SHI72836.1 (CHAP domain-containing protein); SHI78186.1 (Periplasmic chaperone for outer membrane proteins Skp); SHJ00001.1 (Lipopolysaccharide-assembly); SHJ44995.1 (Helix-turn-helix domain-containing protein); SHJ50455.1 (Hypothetical protein); SHJ54023.1 (Hypothetical protein); SHJ81465.1 (Hypothetical protein); SHJ93279.1 (Opacity protein); SHK20395.1 (Universal stress protein family protein); SHK24807.1 (Hypothetical protein); SHK45425.1 (Hypothetical protein); SHK52947.1 (Opacity protein)
Uncharacterized: SHI42534.1 (Hypothetical protein); SHI47093.1 (Hypothetical protein); SHI61414.1 (Hypothetical protein); SHJ50455.1 (Hypothetical protein); SHJ81465.1 (Hypothetical protein); SHK24807.1 (Hypothetical protein)
Surface antigen, and Chaperone-mediated protein folding: SHI78186.1 (Periplasmic chaperone for outer membrane proteins Skp); SHJ00001.1 (Lipopolysaccharide-assembly); SHJ93279.1 (Opacity protein); SHK45425.1 (Hypothetical protein); SHK52947.1 (Opacity protein)
Mixed, incl. Glycosyl transferase 4-like, and Endonuclease/exonuclease/phosphatase: SHI39577.1 (Hypothetical protein); SHI42853.1 (Hypothetical protein); SHI61809.1 (Glycosyltransferase involved in cell wall bisynthesis); SHJ10394.1 (Hypothetical protein); SHJ44830.1 (Hypothetical protein); SHJ51854.1 (Hypothetical protein); SHJ52022.1 (Domain of unknown function); SHJ56496.1 (Metal-dependent hydrolase, endonuclease/exonuclease/phosphatase family); SHJ73183.1 (Protein of unknown function); SHJ73656.1 (Hypothetical protein)
Mixed, incl. Endonuclease/exonuclease/phosphatase: SHI39577.1 (Hypothetical protein); SHJ51854.1 (Hypothetical protein); SHJ52022.1 (Domain of unknown function); SHJ56496.1 (Metal-dependent hydrolase, endonuclease/exonuclease/phosphatase family); SHJ73656.1 (Hypothetical protein)
Mixed, incl. DUF465 superfamily, and Succinate metabolic process: SHI38158.1 (Succinylglutamate desuccinylase); SHI41916.1 (Hypothetical protein); SHI61643.1 (BMFP domain-containing protein YqiC); SHI61690.1 (Hypothetical protein); SHI82512.1 (Hypothetical protein); SHJ35646.1 (2-keto-4-pentenoate hydratase)
Mixed, incl. Phenylacetic acid degradation-related domain, and DUF218 domain: SHI47149.1 (Hypothetical protein); SHI47178.1 (Protein of unknown function); SHI96114.1 (Methyltransferase domain-containing protein); SHI96143.1 (DUF218 domain-containing protein); SHK01088.1 (Uncharacterized domain 1-containing protein)
Mostly uncharacterized, incl. Class I glutamine amidotransferase-like, and Methanol metabolic process: SHI32004.1 (Transcriptional regulator, contains XRE-family HTH domain); SHI81074.1 (AsmA-like C-terminal region); SHJ02421.1 (TIGR02302 family protein); SHJ07867.1 (Group 4 capsule polysaccharide lipoprotein gfcB, YjbF); SHJ07896.1 (L,D-transpeptidase catalytic domain); SHJ07926.1 (Hypothetical protein); SHJ09228.1 (Predicted arabinose efflux permease, MFS family); SHJ09264.1 (Hypothetical protein); SHJ09296.1 (Phasin family protein); SHJ09912.1 (Putative oxidoreductase); SHJ09982.1 (Hypothetical protein); SHJ10011.1 (ADP-ribose pyrophosphatase YjhB, NUDIX family); SHJ10048.1 (Hypothetical protein); SHJ10079.1 (MoxR-like ATPase); SHJ10111.1 (Protein of unknown function DUF58); SHJ10140.1 (N-terminal double-transmembrane domain-containing protein); SHJ10174.1 (Uncharacterized membrane protein); SHJ14529.1 (Rubrerythrin); SHJ28177.1 (TPR repeat-containing protein); SHJ28381.1 (Putative F0F1-ATPase subunit Ca2+/Mg2+ transporter); SHK01265.1 (Protein of unknown function)
Mixed, incl. Class I glutamine amidotransferase-like, and Methanol metabolic process: SHI32004.1 (Transcriptional regulator, contains XRE-family HTH domain); SHI81074.1 (AsmA-like C-terminal region); SHJ02421.1 (TIGR02302 family protein); SHJ09912.1 (Putative oxidoreductase); SHJ09982.1 (Hypothetical protein); SHJ10011.1 (ADP-ribose pyrophosphatase YjhB, NUDIX family); SHJ10048.1 (Hypothetical protein); SHJ10079.1 (MoxR-like ATPase); SHJ10111.1 (Protein of unknown function DUF58); SHJ10140.1 (N-terminal double-transmembrane domain-containing protein); SHJ10174.1 (Uncharacterized membrane protein); SHJ28177.1 (TPR repeat-containing protein); SHJ28381.1 (Putative F0F1-ATPase subunit Ca2+/Mg2+ transporter); SHK01265.1 (Protein of unknown function)
Mixed, incl. Methanol metabolic process, and Triterpenoid metabolic process: SHJ10011.1 (ADP-ribose pyrophosphatase YjhB, NUDIX family); SHJ10048.1 (Hypothetical protein); SHJ10079.1 (MoxR-like ATPase); SHJ10111.1 (Protein of unknown function DUF58); SHJ10140.1 (N-terminal double-transmembrane domain-containing protein); SHJ10174.1 (Uncharacterized membrane protein)
Mixed, incl. Pyruvate kinase, and Phosphoenolpyruvate carboxykinase activity: SHI40165.1 (Pyruvate phosphate dikinase); SHI62185.1 (Phosphoenolpyruvate carboxylase, type 1); SHI67287.1 (AAA ATPase domain-containing protein); SHJ24325.1 (Pyruvate kinase); SHJ51099.1 (Hydroxypyruvate reductase); SHJ51130.1 (Pyruvate kinase); pckA (Phosphoenolpyruvate carboxykinase (ATP))
Mixed, incl. AsmA-like, C-terminal, and Tetratricopeptide repeats: SHI32004.1 (Transcriptional regulator, contains XRE-family HTH domain); SHI81074.1 (AsmA-like C-terminal region); SHJ02421.1 (TIGR02302 family protein); SHJ28177.1 (TPR repeat-containing protein); SHK01265.1 (Protein of unknown function)
Mixed, incl. Phospholipid transport, and ER-Phagosome pathway: SHI79717.1 (Golgi phosphoprotein 3 (GPP34)); SHI99856.1 (Outer membrane protein (porin)); SHJ46899.1 (Hypothetical protein); SHJ46933.1 (ABC-2 type transport system ATP-binding protein); SHJ46969.1 (ABC-2 type transport system permease protein); SHJ47002.1 (ABC-type uncharacterized transport system involved in gliding motility); SHJ47039.1 (Protein of unknown function); SHJ47072.1 (ADP-ribose pyrophosphatase YjhB, NUDIX family); SHJ56794.1 (phospholipid/cholesterol/gamma-HCH transport system substrate-binding ); SHJ78761.1 (phospholipid/cholesterol/gamma-HCH transport system permease protein); SHJ78789.1 (phospholipid/cholesterol/gamma-HCH transport system ATP-binding protei); SHJ78820.1 (Paraquat-inducible protein B); SHJ78839.1 (ABC-type uncharacterized transport system, auxiliary component); SHJ78863.1 (Hypothetical protein); SHJ85232.1 (Phospholipid transport system substrate-binding protein); SHJ85263.1 (Phospholipid-binding lipoprotein MlaA); SHK13184.1 (phospholipid/cholesterol/gamma-HCH transport system permease protein); SHK13212.1 (phospholipid/cholesterol/gamma-HCH transport system ATP-binding protei); SHK40924.1 (Phospholipid transport system substrate-binding protein); SHK40954.1 (Phospholipid-binding lipoprotein MlaA)
Phospholipid transport: SHI79717.1 (Golgi phosphoprotein 3 (GPP34)); SHJ56794.1 (phospholipid/cholesterol/gamma-HCH transport system substrate-binding ); SHJ78761.1 (phospholipid/cholesterol/gamma-HCH transport system permease protein); SHJ78789.1 (phospholipid/cholesterol/gamma-HCH transport system ATP-binding protei); SHJ78820.1 (Paraquat-inducible protein B); SHJ78839.1 (ABC-type uncharacterized transport system, auxiliary component); SHJ85232.1 (Phospholipid transport system substrate-binding protein); SHK13184.1 (phospholipid/cholesterol/gamma-HCH transport system permease protein); SHK13212.1 (phospholipid/cholesterol/gamma-HCH transport system ATP-binding protei); SHK40924.1 (Phospholipid transport system substrate-binding protein)
Phospholipid transport: SHJ56794.1 (phospholipid/cholesterol/gamma-HCH transport system substrate-binding ); SHJ85232.1 (Phospholipid transport system substrate-binding protein); SHK13184.1 (phospholipid/cholesterol/gamma-HCH transport system permease protein); SHK13212.1 (phospholipid/cholesterol/gamma-HCH transport system ATP-binding protei); SHK40924.1 (Phospholipid transport system substrate-binding protein)
Mixed, incl. ABC-2 family transporter protein, and NUDIX hydrolase: SHJ46933.1 (ABC-2 type transport system ATP-binding protein); SHJ46969.1 (ABC-2 type transport system permease protein); SHJ47002.1 (ABC-type uncharacterized transport system involved in gliding motility); SHJ47039.1 (Protein of unknown function); SHJ47072.1 (ADP-ribose pyrophosphatase YjhB, NUDIX family)
Mixed, incl. Endoribonuclease L-PSP/chorismate mutase-like, and SnoaL-like domain: SHJ56563.1 (Uncharacterized conserved protein); SHJ56599.1 (Threonine/homoserine efflux transporter RhtA); SHJ56633.1 (Hypothetical protein); SHJ56667.1 (Ketosteroid isomerase-related protein); SHJ56698.1 (Enamine deaminase RidA, house cleaning of reactive enamine intermediat)
Mostly uncharacterized, incl. Cellulose metabolic process, and Extracellular region: SHI32769.1 (Uncharacterized conserved protein); SHI34475.1 (Hypothetical protein); SHI35644.1 (Protein of unknown function); SHI44203.1 (Hypothetical protein); SHI44268.1 (Hypothetical protein); SHI44302.1 (Hypothetical protein); SHI44335.1 (Uncharacterized membrane protein YgdD, TMEM256/DUF423 family); SHI44369.1 (23S rRNA (cytidine2498-2'-O)-methyltransferase); SHI58060.1 (Hypothetical protein); SHI58102.1 (Hypothetical protein); SHI58142.1 (Cellulose synthase operon protein YhjQ); SHI58179.1 (Cellulose synthase (UDP-forming)); SHI58209.1 (Tetratricopeptide repeat-containing protein); SHI58248.1 (Alkanesulfonate monooxygenase); SHI58287.1 (Luciferase family oxidoreductase, group 1); SHI82075.1 (Hypothetical protein); SHI82213.1 (Hypothetical protein); SHI90234.1 (Tetratricopeptide repeat-containing protein); SHJ02390.1 (Hypothetical protein); SHJ16165.1 (Hypothetical protein); SHJ16255.1 (Hypothetical protein); SHJ28202.1 (Hypothetical protein); SHJ50742.1 (Protein of unknown function); SHJ50857.1 (Hypothetical protein); SHJ51455.1 (Hypothetical protein); SHJ52275.1 (O-antigen ligase); SHJ56212.1 (Hypothetical protein); SHJ57602.1 (Glyoxalase/Bleomycin resistance protein/Dioxygenase superfamily protei); SHJ65204.1 (Hypothetical protein); dapD (2,3,4,5-tetrahydropyridine-2-carboxylate N-succinyltransferase); dapE (Succinyldiaminopimelate desuccinylase); SHJ65309.1 (Hypothetical protein); SHJ75111.1 (Transglycosylase SLT domain-containing protein); SHJ81579.1 (DNA segregation ATPase FtsK/SpoIIIE, S-DNA-T family); SHJ83853.1 (Phage repressor protein C, contains Cro/C1-type HTH and peptisase s24 ); SHJ83881.1 (Hypothetical protein); SHJ83910.1 (Hypothetical protein); SHJ83949.1 (Bacteriophage head to tail connecting protein); SHJ83978.1 (Hypothetical protein); SHJ84005.1 (Hypothetical protein); SHJ84030.1 (Hypothetical protein); SHJ84058.1 (Hypothetical protein); SHJ84106.1 (Pectate lyase superfamily protein); SHJ84156.1 (Hypothetical protein); SHJ84209.1 (Hypothetical protein); SHJ84233.1 (Cell Wall Hydrolase); SHJ84480.1 (Endoglucanase); SHJ98574.1 (Phosphohistidine phosphatase SixA); SHK08963.1 (Uncharacterized protein involved in outer membrane biogenesis); SHK20169.1 (Cellulose synthase subunit D); SHK20210.1 (Tetratricopeptide repeat-containing protein); SHK20240.1 (Cellulose synthase (UDP-forming)); SHK20267.1 (Cellulose synthase operon protein YhjQ); SHK20295.1 (Hypothetical protein); SHK20327.1 (Endoglucanase)
